iWV1314 (panAsp-GEM): genome-scale metabolic model of Aspergillus oryzae

The model has 2360 reactions, 1104 metabolites and 1345 genes. Metabolites by compartment: cytosol 733, mitochondrion 221, extracellular space 114, compartment p 36.

Subsystems (reactions, genes):
- Polysaccharide metabolism (Starch, Cellulose, Chitin, and Xylan): 161, 130
- Fatty acid metabolism: 116, 25
- Fatty acid biosynthesis: 102, 24
- Transport, plasma membrane (Amino acids): 100, 16
- Phenylalanine, tyrosine and tryptophan biosynthesis (Aromatic amino acids): 91, 75
- Transport, plasma membrane (Carbohydrates): 81, 12
- Nucleotide salvage pathway: 67, 18
- Glycerolipid Metabolism: 67, 17
- Arginine and proline metabolism: 62, 46
- Phospholipid metabolism: 62, 45
- Transport, mitochondrial membrane: 59, 9
- Purine Metabolism: 57, 33
- Glycine, serine and threonine metabolism: 56, 52
- Tricarboxylic acid cycle and glyoxylate/dicarboxylate metabolism: 50, 54
- Pyruvate metabolism: 47, 40
- Valine, leucine and isoleucine metabolism (Branched-chain amino acids): 47, 45
- Sterigmatocystin/Aflatoxin biosynthesis: 45, 25
- Glycolysis/gluconeogenesis: 43, 40
- Alanine/aspartate and asparagine metabolism: 40, 27
- L-Arabinose/Arabitol and D-Xylose/D,L-Xylulose/Xylitol metabolism: 37, 27
- Pyrimidine metabolism: 36, 27
- Glutamate and glutamine metabolism: 35, 30
- Folate biosynthesis: 33, 25
- Mannose/Mannitol, Fructose and Sorbose/Sorbitol metabolism: 30, 23
- Steroid biosynthesis: 30, 22
- Glycerol metabolism: 29, 25
- Galactose/Galactitol metabolism: 28, 25
- Methionine metabolism: 28, 24
- Glutathione biosynthesis: 28, 25
- Nitrogen metabolism: 27, 22
- Uptake reactions (Carbohydrates): 27, 0
- Mevalonate pathway: 26, 23
- Pentose-phosphate pathway: 25, 20
- Oxidative phosphorylation: 24, 79
- Sphingoglycolipid metabolism: 23, 19
- Porphyrin and Chrophyll metabolism: 21, 19
- Uptake reactions (Amino acids): 20, 0
- Drain reactions (Amino acids): 20, 0
- Transport, peroxisomal membrane: 19, 5
- Uptake reactions (Acids): 19, 0
- Drain reactions (Acids): 19, 0
- Disaccharide metabolism (Trehalose, Maltose, Lactose): 18, 23
- Cysteine metabolism: 18, 18
- Histidine metabolism: 18, 16
- Lysine metabolism: 17, 16
- Drain reactions (Biosynthetic precursors): 17, 0
- Riboflavin, FMN and FAD metabolism: 16, 13
- Penincillin biosynthesis: 16, 16
- Inositol phosphate metabolism: 15, 14
- Coenzyme A and pantothenate biosynthesis: 15, 11
- NAD and NADP Conversion: 15, 14
- Transport, plasma membrane (Alcohols and acids): 15, 0
- Beta-alanine metabolism: 14, 7
- Flavonoid Biosynthesis: 14, 11
- Transport, plasma membrane (Other compounds): 14, 9
- Propanoate and butanoate metabolism: 13, 10
- Vitamin B6 Metabolism: 12, 4
- Ubiquinone biosynthesis: 12, 8
- Melanin biosynthesis: 12, 9
- Thiamine Metabolism: 10, 5
- Pentose and glucuronate interconversions: 9, 7
- Taurine and hypotaurine metabolism: 9, 8
- Cholesterol Metabolism: 9, 8
- Biotin Metabolism: 9, 6
- Uptake reactions (Alcohols): 9, 0
- Drain reactions (Alcohols): 9, 0
- Gluconic acid/Gluconate metabolism: 8, 4
- Drain reactions (Secondary metabolites): 8, 0
- Sulfur metabolism: 7, 7
- Ethanolamine, choline, phosphocholine metabolism: 7, 6
- Cyanoamino acid metabolism: 6, 3
- Pentaketide melanin biosynthesis (DHN): 6, 1
- Uptake reactions (Other): 6, 0
- Drain reactions (Cofactors): 6, 0
- Glucose conversion: 5, 3
- Transport, plasma membrane (Nucleotides): 5, 3
- Galactonic acid/Galactonate metabolism: 4, 4
- Ergosterol esters metabolism: 3, 1
- Acyl-ACP formation: 2, 0
- Biomass formation: 2, 0
- Malate-Aspartate shuttle: 2, 0
- Protein formation: 1, 0
- RNA formation: 1, 0
- DNA formation: 1, 0
- Free fatty acid formation: 1, 0
- Amylase formation: 1, 0
- Protein+Amylase production: 1, 0
- Maintenance requirements (non-growth associated): 1, 0
- Glycerol phosphate shuttle: 1, 0
- Carnitine shuttle: 1, 1
- Uptake reactions (Secondary metabolites): 1, 0
- Growth: 1, 0

Biomass reaction Biomass formation: 1.51453 1,3-beta-D-glucan + 49 ATP + 0.40759 chitin + 0.02836 deoxyribonucleic acids + 0.01365 free fatty acids + 0.08952 glycerol + 0.00212 glycogen + 0.21333 D-mannitol + 0.00903 phosphatidylamine + 0.03356 phosphatidylcholines + 0.01468 phosphatidylethanolamines + 3.50075 protein + 0.00564 phosphatidylserine + 0.18259 ribonucleic acids + 0.02617 triglycerides => 49 ADP + biomass + 49 phosphate

Biomass reaction Biomass formation CF: 1.67553 1,3-beta-D-glucan + 49 ATP + 0.45091 chitin + 0.02833 deoxyribonucleic acids + 0.01163 free fatty acids + 0.00212 glycogen + 0.35514 D-mannitol + 0.00769 phosphatidylamine + 0.02859 phosphatidylcholines + 0.0125 phosphatidylethanolamines + 3.23438 protein for biomass and amylase + 0.00481 phosphatidylserine + 0.16861 ribonucleic acids + 0.0223 triglycerides => 49 ADP + biomass + 49 phosphate